Chlorocyclohexane and chlorobenzene degradation - Leptospirillum ferrooxidans
KEGG pathway lfc00361
Organism: Leptospirillum ferrooxidans (Prokaryotes > Bacteria > Nitrospirota > Leptospirillum)
Projected from a reference pathway through KEGG orthologs, so not all of it need apply to this organism.
Class: Metabolism > Xenobiotics biodegradation and metabolism

Reactions:
  2,5-Dichloro-carboxymethylenebut-2-en-4-olide => 2,5-Dichloro-4-oxohex-2-enedioate. 2,5-Dichloro-carboxymethylenebut-2-en-4-olide + H2O <=> 2,5-Dichloro-4-oxohex-2-enedioate (R06835, EC 3.1.1.45). Catalysed by carboxymethylenebutenolidase: LFE_1237.
  cis-2-Chloro-4-carboxymethylenebut-2-en-1,4-olide => 2-Chloromaleylacetate. cis-2-Chloro-4-carboxymethylenebut-2-en-1,4-olide + H2O <=> 2-Chloromaleylacetate (R05511, EC 3.1.1.45). Catalysed by carboxymethylenebutenolidase: LFE_1237.
  trans-4-Carboxymethylenebut-2-en-4-olide => 2-Maleylacetate. trans-4-Carboxymethylenebut-2-en-4-olide + H2O <=> 2-Maleylacetate (R06838, EC 3.1.1.45). Catalysed by carboxymethylenebutenolidase: LFE_1237.
  cis-4-Carboxymethylenebut-2-en-4-olide => 2-Maleylacetate. cis-4-Carboxymethylenebut-2-en-4-olide + H2O <=> 2-Maleylacetate (R03893, EC 3.1.1.45). Catalysed by carboxymethylenebutenolidase: LFE_1237.
  Protoanemonin => cis-Acetylacrylate. Protoanemonin + H2O <=> cis-Acetylacrylate (R05510, EC 3.1.1.45). Catalysed by carboxymethylenebutenolidase: LFE_1237.
  2,3,5-Trichlorodienelactone => 2,3,5-Trichloromaleylacetate. 2,3,5-Trichlorodienelactone + H2O <=> 2,3,5-Trichloromaleylacetate (R09136, EC 3.1.1.45). Catalysed by carboxymethylenebutenolidase: LFE_1237.
